A KEGG organism pathway
Organism: Mariniblastus fucicola (Prokaryotes > Bacteria > Planctomycetota > Mariniblastus)
The steps and any description are KEGG's general ones. This genome's genes are matched to them by orthology.

[Genes]
- nth (MFFC18_04180): Endonuclease III [K10773; EC 3.2.2.-, 4.2.99.18]
- ung (MFFC18_45530): Uracil-DNA glycosylase [K03648; EC 3.2.2.27]
- mutY (MFFC18_22870): A/G-specific adenine glycosylase [K03575; EC 3.2.2.31]
- MFFC18_51360: 3-methyladenine DNA glycosylase [K03652; EC 3.2.2.21]
- mutM (MFFC18_04350): Formamidopyrimidine-DNA glycosylase [K10563; EC 3.2.2.23, 4.2.99.18]
- nei1 (MFFC18_00530): Endonuclease 8 1 [K05522; EC 3.2.2.-, 4.2.99.18]
- alkA (MFFC18_40320): DNA-3-methyladenine glycosylase [K01247; EC 3.2.2.21]
- tag (MFFC18_49280): DNA-3-methyladenine glycosylase 1 [K01246; EC 3.2.2.20]
- MFFC18_05810: Uracil DNA glycosylase superfamily protein [K21929; EC 3.2.2.27]
- MFFC18_48820: Uracil DNA glycosylase superfamily protein [K21929; EC 3.2.2.27]
- MFFC18_12240: Uracil DNA glycosylase superfamily protein [K21929; EC 3.2.2.27]
- exoA_1 (MFFC18_11560): Exodeoxyribonuclease [K01142; EC 3.1.11.2]
- exoA_2 (MFFC18_49660): Exodeoxyribonuclease [K01142; EC 3.1.11.2]
- polA (MFFC18_44320): DNA polymerase I [K02335; EC 2.7.7.7]
- recJ (MFFC18_45520): Single-stranded-DNA-specific exonuclease RecJ [K07462; EC 3.1.-.-]
- ligA (MFFC18_24650): DNA ligase [K01972; EC 6.5.1.2]

Name of this pathway: Base excision repair - Mariniblastus fucicola
KEGG pathway mff03410
Class: Genetic Information Processing > Replication and repair
